# Butanoate metabolism - Platalea leucorodia (Eurasian spoonbill)
KEGG pathway plec00650
Organism: Platalea leucorodia (Eurasian spoonbill) (Eukaryotes > Animals > Birds > Pelecaniformes)
Derived from the reference map by orthology, which does not show that the pathway is active here.
Only part of this genome's gene assignments is listed here.
Class: Metabolism > Carbohydrate metabolism

[Reactions]
* Acetoacetate <=> Acetoacetyl-CoA. Succinyl-CoA + Acetoacetate <=> Succinate + Acetoacetyl-CoA (R00410, EC 2.8.3.5). Catalysed by 3-oxoacid CoA-transferase: OXCT1 (309602840).
* Butanoic acid => Butanoyl-CoA. ATP + Butanoic acid + CoA <=> AMP + Diphosphate + Butanoyl-CoA (R01176, EC 6.2.1.2). Catalysed by medium-chain acyl-CoA synthetase: LOC309591137 (309591137).
* Crotonoyl-CoA <=> (S)-3-Hydroxybutanoyl-CoA. (S)-3-Hydroxybutanoyl-CoA <=> Crotonoyl-CoA + H2O (R03026, EC 4.2.1.17). Catalysed by enoyl-CoA hydratase / 3-hydroxyacyl-CoA dehydrogenase / 3,2-trans-enoyl-CoA isomerase: EHHADH (309594219).
* (S)-3-Hydroxybutanoyl-CoA <=> Acetoacetyl-CoA. (S)-3-Hydroxybutanoyl-CoA + NAD+ <=> Acetoacetyl-CoA + NADH + H+ (R01975, EC 1.1.1.35). Catalysed by enoyl-CoA hydratase / 3-hydroxyacyl-CoA dehydrogenase / 3,2-trans-enoyl-CoA isomerase: EHHADH.
